2-deoxy-D-ribose 1-phosphate degradation in Egretta garzetta

Class: Carbohydrate degradation. Proteins placed by automatic annotation (unreviewed entries).

Sub-pathway: D-glyceraldehyde 3-phosphate and acetaldehyde from 2-deoxy-alpha-D-ribose 1-phosphate
Step 2 of 2: deoxyribose-phosphate aldolase (EC 4.1.2.4). Genes: Z169_15536 (A0A091IQP6)
  2-deoxy-D-ribose 5-phosphate = D-glyceraldehyde 3-phosphate + acetaldehyde [RHEA:12821]
